Organism: Methanobrevibacter ruminantium M1. Proteins placed by automatic annotation (unreviewed entries).

Member: tRNA-guanine(15) transglycosylase (EC 2.4.2.48). Genes: tgtA2 (mru_1512, D3E4A1)
  guanosine(15) in tRNA + 7-cyano-7-carbaguanine = 7-cyano-7-carbaguanosine(15) in tRNA + guanine [RHEA:43164]

Pathway: archaeosine-tRNA biosynthesis (trna modification) in Methanobrevibacter ruminantium M1.
